Organism: Candidatus Viadribacter manganicus. Proteins placed by automatic annotation (unreviewed entries).

Sub-pathway: malonyl-CoA from acetyl-CoA
Step 1 of 1: biotin carboxylase (EC 6.3.4.14). Genes: ATE48_18325 (A0A1B1AMC8)
  N(6)-biotinyl-L-lysyl-[protein] + hydrogencarbonate + ATP = N(6)-carboxybiotinyl-L-lysyl-[protein] + ADP + phosphate + H(+) [RHEA:13501]
Step 1 of 1: acetyl-CoA carboxytransferase (EC 2.1.3.15). Genes: accA (ATE48_06120, A0A1B1AG40), accD (ATE48_12385, A0A1B1AJA9)
  N(6)-carboxybiotinyl-L-lysyl-[protein] + acetyl-CoA = N(6)-biotinyl-L-lysyl-[protein] + malonyl-CoA [RHEA:54728]

Pathway: malonyl-CoA biosynthesis (lipid metabolism) in Candidatus Viadribacter manganicus.
